AGORA2 Salmonella bongori BCW 1556: Plant polysaccharide degradation
Organism: Salmonella bongori BCW 1556
3 reactions and 1 gene.

1. a-galactosidase (melibiose), EC 3.2.1.22
   H2O + Melibiose -> D-Galactose + D-glucose  (cytosol)
   Genes: AJK17_RS09455
   MetaNetX MNXR93706

2. a-galactosidase (stachyose), EC 3.2.1.22
   H2O + Stachyose <-> D-Galactose + Raffinose  (cytosol)
   Genes: AJK17_RS09455
   MetaNetX MNXR35877

3. Raffinose galactohydrolase, EC 3.2.1.22
   H2O + Raffinose -> D-Galactose + Sucrose  (cytosol)
   Genes: AJK17_RS09455
   MetaNetX MNXR32322